Organism: Daucus carota
Source: MapMan bin assignment (PLAZA 5.0)

Subfamily ABCA transporter (4):
DCAR_020494, DCAR_021533, DCAR_020495, DCAR_016537

Subfamily ABCG transporter (72):
DCAR_000453, DCAR_001031, DCAR_001051, DCAR_002084, DCAR_002930, DCAR_003479, DCAR_003482, DCAR_004522, DCAR_005054, DCAR_005260, DCAR_005262, DCAR_005727, DCAR_006076, DCAR_006430, DCAR_006776, DCAR_006778, DCAR_007282, DCAR_007372, DCAR_007543, DCAR_007544, DCAR_007545, DCAR_007546, DCAR_007547, DCAR_007582, DCAR_007583,
DCAR_008922, DCAR_009141, DCAR_009142, DCAR_009143, DCAR_009303, DCAR_009770, DCAR_010401, DCAR_010649, DCAR_011118, DCAR_011120, DCAR_011123, DCAR_011389, DCAR_013083, DCAR_013252, DCAR_013460, DCAR_014330, DCAR_014951, DCAR_015172, DCAR_015247, DCAR_015421, DCAR_015854, DCAR_015856, DCAR_016190, DCAR_016237, DCAR_016246,
DCAR_016908, DCAR_017069, DCAR_017164, DCAR_018248, DCAR_019012, DCAR_020679, DCAR_022872, DCAR_023397, DCAR_023702, DCAR_024409, DCAR_026296, DCAR_026297, DCAR_026298, DCAR_026956, DCAR_027696, DCAR_029196, DCAR_029797, DCAR_029966, DCAR_029967, DCAR_030905, DCAR_031690, DCAR_031692

MapMan bin: Solute transport > primary active transport > ABC superfamily > ABC2 family
Identifier: 24.1.3.2
Parent bin: Solute transport > primary active transport > ABC superfamily
Child terms with annotated genes: Solute transport > primary active transport > ABC superfamily > ABC2 family > subfamily ABCA transporter (4); Solute transport > primary active transport > ABC superfamily > ABC2 family > subfamily ABCG transporter (72)
